Heme O biosynthesis in Aeromonas diversa CDC 2478-85

Class: Porphyrin-containing compound metabolism. Proteins placed by automatic annotation (unreviewed entries).

Sub-pathway: heme O from protoheme
Step 1 of 1: heme o synthase (EC 2.5.1.141). Genes: cyoE (G114_09364, N9VAE9)
  heme b + (2E,6E)-farnesyl diphosphate + H2O = Fe(II)-heme o + diphosphate [RHEA:28070]
